Cytoskeleton organisation > microfilament network > actin polymerisation > villin actin-crosslinking factor
Sorghum bicolor, MapMan bin assignment (PLAZA 5.0)

Identifier: 20.2.2.5
Parent bin: Cytoskeleton organisation > microfilament network > actin polymerisation

Genes assigned to this bin (6):
- LOC8075998 (villin-1)
- LOC8084077 (villin-5)
- LOC8062331 (villin-2)
- LOC8082628 (villin-2)
- LOC8072289 (villin-4)
- LOC8069371 (villin-3)
